Methylglyoxal degradation in Phytopseudomonas argentinensis

Class: Secondary metabolite metabolism. Proteins placed by automatic annotation (unreviewed entries).

Sub-pathway: (R)-lactate from methylglyoxal
Step 2 of 2: hydroxyacylglutathione hydrolase (EC 3.1.2.6). Genes: gloB (SAMN05216602_3749, A0A1I3NEJ2)
  an S-(2-hydroxyacyl)glutathione + H2O = a 2-hydroxy carboxylate + glutathione + H(+) [RHEA:21864]

Not placed at a step:
Other members. Genes: SAMN05216602_3540 (A0A1I3ML78)
